# Histidine metabolism - Paenibacillus graminis
KEGG pathway pgm00340
Organism: Paenibacillus graminis (Prokaryotes > Bacteria > Bacilli > Paenibacillus)
Projected from a reference pathway through KEGG orthologs, so not all of it need apply to this organism.
Class: Metabolism > Amino acid metabolism

Histidine biosynthesis, PRPP => histidine (module M00026, complete in this genome)
1. 5-Phospho-alpha-D-ribose 1-diphosphate <=> 1-(5-Phospho-D-ribosyl)-ATP. 1-(5-Phospho-D-ribosyl)-ATP + Diphosphate <=> ATP + 5-Phospho-alpha-D-ribose 1-diphosphate (R01071, EC 2.4.2.17). Catalysed by ATP phosphoribosyltransferase: PGRAT_00775; ATP phosphoribosyltransferase regulatory subunit: PGRAT_00770.
2. 1-(5-Phospho-D-ribosyl)-ATP => Phosphoribosyl-AMP. 1-(5-Phospho-D-ribosyl)-ATP + H2O <=> Phosphoribosyl-AMP + Diphosphate (R04035, EC 3.6.1.31). Catalysed by phosphoribosyl-AMP cyclohydrolase / phosphoribosyl-ATP pyrophosphohydrolase: PGRAT_00805.
3. Phosphoribosyl-AMP => 5-(5-Phospho-D-ribosylaminoformimino)-1-(5-phosphoribosyl)-imidazole-4-carboxamide. Phosphoribosyl-AMP + H2O <=> 5-(5-Phospho-D-ribosylaminoformimino)-1-(5-phosphoribosyl)-imidazole-4-carboxamide (R04037, EC 3.5.4.19). Catalysed by phosphoribosyl-AMP cyclohydrolase / phosphoribosyl-ATP pyrophosphohydrolase: PGRAT_00805.
4. 5-(5-Phospho-D-ribosylaminoformimino)-1-(5-phosphoribosyl)-imidazole-4-carboxamide <=> N-(5'-Phospho-D-1'-ribulosylformimino)-5-amino-1-(5''-phospho-D-ribosyl)-4-imidazolecarboxamide (R04640, EC 5.3.1.16). Catalysed by phosphoribosylformimino-5-aminoimidazole carboxamide ribotide isomerase: PGRAT_00795.
5. N-(5'-Phospho-D-1'-ribulosylformimino)-5-amino-1-(5''-phospho-D-ribosyl)-4-imidazolecarboxamide => D-erythro-1-(Imidazol-4-yl)glycerol 3-phosphate. N-(5'-Phospho-D-1'-ribulosylformimino)-5-amino-1-(5''-phospho-D-ribosyl)-4-imidazolecarboxamide + L-Glutamine <=> D-erythro-1-(Imidazol-4-yl)glycerol 3-phosphate + 1-(5'-Phosphoribosyl)-5-amino-4-imidazolecarboxamide + L-Glutamate (R04558, EC 4.3.2.10). Catalysed by imidazole glycerol-phosphate synthase subunit HisF: PGRAT_00800; imidazole glycerol-phosphate synthase subunit HisH: hisH (PGRAT_00790).
6. D-erythro-1-(Imidazol-4-yl)glycerol 3-phosphate => 3-(Imidazol-4-yl)-2-oxopropyl phosphate. D-erythro-1-(Imidazol-4-yl)glycerol 3-phosphate <=> 3-(Imidazol-4-yl)-2-oxopropyl phosphate + H2O (R03457, EC 4.2.1.19). Catalysed by imidazoleglycerol-phosphate dehydratase: PGRAT_00785.
7. 3-(Imidazol-4-yl)-2-oxopropyl phosphate <=> L-Histidinol phosphate. L-Histidinol phosphate + 2-Oxoglutarate <=> 3-(Imidazol-4-yl)-2-oxopropyl phosphate + L-Glutamate (R03243, EC 2.6.1.9). Catalysed by histidinol-phosphate aminotransferase: PGRAT_20810.
8. L-Histidinol phosphate => L-Histidinol. L-Histidinol phosphate + H2O <=> L-Histidinol + Orthophosphate (R03013, EC 3.1.3.15). Catalysed by histidinol-phosphatase (PHP family): PGRAT_00810, PGRAT_16355, PGRAT_26845.
9. L-Histidinol => L-Histidinal. L-Histidinol + NAD+ <=> L-Histidinal + NADH + H+ (R03012, EC 1.1.1.23). Catalysed by histidinol dehydrogenase: PGRAT_00780.
10. L-Histidinal => L-Histidine. L-Histidinal + H2O + NAD+ <=> L-Histidine + NADH + H+ (R01163, EC 1.1.1.23). Catalysed by histidinol dehydrogenase: PGRAT_00780.

Further reactions
Imidazole-4-acetaldehyde => Imidazole-4-acetate. Imidazole-4-acetaldehyde + NAD+ + H2O <=> Imidazole-4-acetate + NADH + H+ (R04065, EC 1.2.1.3). Catalysed by aldehyde dehydrogenase (NAD+): PGRAT_30950.

Modules complete in this genome
Histidine biosynthesis, PRPP => histidine (M00026)
